Gut microbiome atlas model msp_1288: Riboflavin metabolism
Organism: unclassified Clostridiales 2 (metagenomic species pangenome msp_1288)
4 reactions.
The model file names no subsystems; reactions are grouped by the subsystem or pathway that their identifiers have in BiGG, VMH, KEGG or MetaCyc, so a group may be only a fragment of its pathway.

- H2O + 5-Amino-6--5-phosphoribitylaminouracil → Phosphate + H+ + 4--1-D-Ribitylamino-5-aminouracil in the cytosol. pyrimidine phosphatase (EC 3.1.3.-), no gene assigned.
- ATP + FMN → PPi + FAD in the cytosol. ATP:FMN adenylyltransferase (EC 2.7.7.2), no gene assigned.
- H2O + FMN → Phosphate + H+ + Riboflavin in the cytosol. Riboflavin-5-phosphate phosphohydrolase (acid optimum) (EC 3.1.3.2), no gene assigned.
- ATP + Riboflavin → ADP + FMN in the cytosol. ATP:riboflavin 5'-phosphotransferase (EC 2.7.1.26), no gene assigned.